D-myo-inositol-5-phosphate metabolism

Organism: Micromonas pusilla CCMP1545
Source: MpusillaCyc enzyme list, placed on PMN pathways by enzyme name (computationally predicted pathway/genome database)

Reactions in order:
1. a 1-phosphatidyl-1D-myo-inositol 4,5-bisphosphate + H2O => a 1-phosphatidyl-1D-myo-inositol 5-phosphate + phosphate (EC 3.1.3.78; RXN-9779)
   no enzyme is linked to this step in the database
   follows step 3
2. 1-phosphatidyl-1D-myo-inositol 3,5-bisphosphate + H2O => a 1-phosphatidyl-1D-myo-inositol 5-phosphate + phosphate (EC 3.1.3.95; RXN-10958)
   no enzyme is linked to this step in the database
3. a 1-phosphatidyl-1D-myo-inositol 5-phosphate + ATP => a 1-phosphatidyl-1D-myo-inositol 4,5-bisphosphate + ADP + H+ (EC 2.7.1.149; 2.7.1.149-RXN)
   enzyme: phosphatidylinositol-5-phosphate 4-kinase, encoded by MICPUC2.PG.C_SCAFFOLD_17000112
   follows step 1
4. a 1-phosphatidyl-1D-myo-inositol 4,5-bisphosphate + H2O => a 1,2-diacyl-sn-glycerol + D-myo-inositol (1,4,5)-trisphosphate + H+ (EC 3.1.4.11; 3.1.4.11-RXN)
   enzyme: 1-phosphatidylinositol-4,5-bisphosphate phosphodiesterase, encoded by MICPUC2.EUGENE.0000020701

Genes (2): MICPUC2.PG.C_SCAFFOLD_17000112, MICPUC2.EUGENE.0000020701

Identifier: PWY-6367
Pathway class: Cyclitol Biosynthesis; Phospholipid Biosynthesis
Linked pathways: 1-phosphatidyl-1D-myo-inositol 3,5-bisphosphate -> 3-phosphoinositide biosynthesis; D-myo-inositol (1,4,5)-trisphosphate -> D-myo-inositol (1,4,5)-trisphosphate degradation -> D-myo-inositol (1,3,4)-trisphosphate biosynthesis
Evidence in the reference record: experimental
References: PMID 18774718

Summary (from the reference record of this pathway):
General Background myo-Inositol-containing phospholipids play an important role in the control of cellular functions within eukaryotic cells, being part of the intracellular signal transductions pathways from various regulators, including hormones, neurotransmitters, growth factors, and serum [PMID 164246]. When these regulators interact with their receptors in cell membranes, they induce the hydrolysis of certain phosphoinositides to produce second messenger molecules. phosphatidylinositol 5-phosphate was discovered in 1997 in mammalian fibroblasts as a source for phosphatidylinositol 4,5-bisphosphate [PMID 9367159], and is still considered the least-characterized member of the phosphoinositol family. It is believed to play a role as a regulator of membrane trafficking [PMID 18774718]. The best established pathway for the synthesis of phosphatidylinositol 5-phosphate is the dephosphorylation of 1-phosphatidyl-1D-myo-inositol 3,5-bisphosphate, catalyzed by a number of myotubularin-related phosphatases, such as MTMR3 [PMID 11676921] and MTMR14 [PMID 17008356]. Another source for the compound is the removal of the 4-phosphate group from a 1-phosphatidyl-1D-myo-inositol 4,5-bisphosphate by either of two dedicated phsphatases, encoded by TMEM55A and TMEM55B [PMID 16365287]. It has been shown that phosphatidylinositol 5-phosphate is phosphorylated to a 1-phosphatidyl-1D-myo-inositol 4,5-bisphosphate by phosphatidylinositol-5-phosphate 4-kinase, encoded by PIP4K2A [PMID 9367159]. However, the concentration of phosphatidylinositol 5-phosphate in the cell is very low (about 2% of phosphatidylinositol 4-phosphate), and thus it is unlikely that its main role is as a source of a 1-phosphatidyl-1D-myo-inositol 4,5-bisphosphate biosynthesis. However, the exact role of this compound in the cell is still unknown.
